D-tagatose 6-phosphate degradation in Geosporobacter subterraneus DSM 17957

Class: Carbohydrate metabolism. Proteins placed by automatic annotation (unreviewed entries).

Sub-pathway: D-glyceraldehyde 3-phosphate and glycerone phosphate from D-tagatose 6-phosphate
Step 1 of 2: tagatose-6-phosphate kinase (EC 2.7.1.144). Genes: SAMN02745975_02485 (A0A1M6KSF2), SAMN02745975_02756 (A0A1M6LSL3), SAMN02745975_02889 (A0A1M6M7M4)
  D-tagatofuranose 6-phosphate + ATP = D-tagatofuranose 1,6-bisphosphate + ADP + H(+) [RHEA:12420]
